# Folate biosynthesis - Candidatus Nitrosoglobus terrae
KEGG pathway ntt00790
Organism: Candidatus Nitrosoglobus terrae (Prokaryotes > Bacteria > other Gammaproteobacteria > Nitrosoglobus)
Projected from a reference pathway through KEGG orthologs, so not all of it need apply to this organism.
Class: Metabolism > Metabolism of cofactors and vitamins

[PreQ1 biosynthesis, GTP => 7-Aminomethyl-7-deazaguanine (module M00988, complete in this genome)]
(1) GTP => Formamidopyrimidine nucleoside triphosphate. GTP + H2O <=> Formamidopyrimidine nucleoside triphosphate (R00428, EC 3.5.4.16). Catalysed by GTP cyclohydrolase IA: TAO_0936; GTP cyclohydrolase IB: TAO_0726.
(2) Formamidopyrimidine nucleoside triphosphate => 2,5-Diaminopyrimidine nucleoside triphosphate. Formamidopyrimidine nucleoside triphosphate + H2O <=> 2,5-Diaminopyrimidine nucleoside triphosphate + Formate (R05046, EC 3.5.4.16). Catalysed by GTP cyclohydrolase IA: TAO_0936; GTP cyclohydrolase IB: TAO_0726.
(3) 2,5-Diaminopyrimidine nucleoside triphosphate <=> 2,5-Diamino-6-(5'-triphosphoryl-3',4'-trihydroxy-2'-oxopentyl)-amino-4-oxopyrimidine (R05048, EC 3.5.4.16). Catalysed by GTP cyclohydrolase IA: TAO_0936; GTP cyclohydrolase IB: TAO_0726.
(4) 2,5-Diamino-6-(5'-triphosphoryl-3',4'-trihydroxy-2'-oxopentyl)-amino-4-oxopyrimidine => 7,8-Dihydroneopterin 3'-triphosphate. 7,8-Dihydroneopterin 3'-triphosphate + H2O <=> 2,5-Diamino-6-(5'-triphosphoryl-3',4'-trihydroxy-2'-oxopentyl)-amino-4-oxopyrimidine (R04639, EC 3.5.4.16). Catalysed by GTP cyclohydrolase IA: TAO_0936; GTP cyclohydrolase IB: TAO_0726.
(5) 7,8-Dihydroneopterin 3'-triphosphate => 6-Carboxy-5,6,7,8-tetrahydropterin. 7,8-Dihydroneopterin 3'-triphosphate + H2O <=> 6-Carboxy-5,6,7,8-tetrahydropterin + Acetaldehyde + Triphosphate (R09959, EC 4.1.2.50). Catalysed by 6-pyruvoyltetrahydropterin/6-carboxytetrahydropterin synthase: TAO_0727.
(6) 6-Carboxy-5,6,7,8-tetrahydropterin => 7-Carboxy-7-carbaguanine. 6-Carboxy-5,6,7,8-tetrahydropterin <=> 7-Carboxy-7-carbaguanine + Ammonia (R10002, EC 4.3.99.3). Catalysed by 7-carboxy-7-deazaguanine synthase: TAO_0104.
(7) 7-Carboxy-7-carbaguanine => 7-Cyano-7-carbaguanine. 2 ATP + Ammonia + 7-Carboxy-7-carbaguanine <=> 2 AMP + 2 Diphosphate + 7-Cyano-7-carbaguanine (R09978, EC 6.3.4.20). Catalysed by 7-cyano-7-deazaguanine synthase: TAO_0105.
(8) 7-Cyano-7-carbaguanine => 7-Aminomethyl-7-carbaguanine. 7-Aminomethyl-7-carbaguanine + 2 NADP+ <=> 7-Cyano-7-carbaguanine + 2 NADPH + 2 H+ (R07605, EC 1.7.1.13). Catalysed by 7-cyano-7-deazaguanine reductase: TAO_0951.

[Tetrahydrofolate biosynthesis, GTP => THF (module M00126, partly present)]
(1) GTP => Formamidopyrimidine nucleoside triphosphate. Reaction R00428 (TAO_0936, TAO_0726), as in step 1 of module M00988.
(2) Formamidopyrimidine nucleoside triphosphate => 2,5-Diaminopyrimidine nucleoside triphosphate. Reaction R05046 (TAO_0936, TAO_0726), as in step 2 of module M00988.
(3) 2,5-Diaminopyrimidine nucleoside triphosphate => 2,5-Diamino-6-(5'-triphosphoryl-3',4'-trihydroxy-2'-oxopentyl)-amino-4-oxopyrimidine. Reaction R05048 (TAO_0936, TAO_0726), as in step 3 of module M00988.
(4) 2,5-Diamino-6-(5'-triphosphoryl-3',4'-trihydroxy-2'-oxopentyl)-amino-4-oxopyrimidine => 7,8-Dihydroneopterin 3'-triphosphate. Reaction R04639 (TAO_0936, TAO_0726), as in step 4 of module M00988.
(5) 7,8-Dihydroneopterin 3'-triphosphate => Dihydroneopterin phosphate. Reaction R04638. No gene is listed for this step.
(6) Dihydroneopterin phosphate => 7,8-Dihydroneopterin. Reaction R04621. No gene is listed for this step.
(7) 7,8-Dihydroneopterin => 6-(Hydroxymethyl)-7,8-dihydropterin. 7,8-Dihydroneopterin <=> Glycolaldehyde + 6-(Hydroxymethyl)-7,8-dihydropterin (R03504, EC 4.1.2.25). Catalysed by 7,8-dihydroneopterin aldolase/epimerase/oxygenase: TAO_0024.
(8) 6-(Hydroxymethyl)-7,8-dihydropterin => 6-Hydroxymethyl-7,8-dihydropterin diphosphate. ATP + 6-(Hydroxymethyl)-7,8-dihydropterin <=> AMP + 6-Hydroxymethyl-7,8-dihydropterin diphosphate (R03503, EC 2.7.6.3). Catalysed by 2-amino-4-hydroxy-6-hydroxymethyldihydropteridine diphosphokinase: TAO_0023, TAO_0468.
(9) From the product of step 7: 6-(Hydroxymethyl)-7,8-dihydropterin => Dihydropteroate. 6-(Hydroxymethyl)-7,8-dihydropterin + 4-Aminobenzoate <=> Dihydropteroate + H2O (R03066, EC 2.5.1.15). Catalysed by dihydropteroate synthase: TAO_0403.
(10) From the product of step 8: 6-Hydroxymethyl-7,8-dihydropterin diphosphate => Dihydropteroate. 6-Hydroxymethyl-7,8-dihydropterin diphosphate + 4-Aminobenzoate <=> Diphosphate + Dihydropteroate (R03067, EC 2.5.1.15). Catalysed by dihydropteroate synthase: TAO_0403.
(11) Dihydropteroate => Dihydrofolate. ATP + Dihydropteroate + L-Glutamate <=> ADP + Orthophosphate + Dihydrofolate (R02237, EC 6.3.2.12, 6.3.2.17). Catalysed by dihydrofolate synthase / folylpolyglutamate synthase: TAO_1372.
(12) Dihydrofolate <=> Tetrahydrofolate. Tetrahydrofolate + NAD+ <=> Dihydrofolate + NADH + H+ (R00936, EC 1.5.1.3). Catalysed by dihydrofolate reductase: TAO_1781. Alternatively: Tetrahydrofolate + NADP+ <=> Dihydrofolate + NADPH + H+ (R00939, EC 1.5.1.3). Catalysed by dihydrofolate reductase: TAO_1781.

[Further reactions]
  GTP => 2,5-Diamino-6-(5-phospho-D-ribosylamino)pyrimidin-4(3H)-one. GTP + 4 H2O <=> Formate + 2,5-Diamino-6-(5-phospho-D-ribosylamino)pyrimidin-4(3H)-one + 2 Orthophosphate (R00425, EC 3.5.4.25). Catalysed by 3,4-dihydroxy 2-butanone 4-phosphate synthase / GTP cyclohydrolase II: TAO_0738.
  7,8-Dihydroneopterin 3'-triphosphate => 6-Pyruvoyltetrahydropterin. 7,8-Dihydroneopterin 3'-triphosphate <=> 6-Pyruvoyltetrahydropterin + Triphosphate (R04286, EC 4.2.3.12). Catalysed by 6-pyruvoyltetrahydropterin/6-carboxytetrahydropterin synthase: TAO_0727.
  7,8-Dihydroneopterin => 7,8-Dihydroxanthopterin. 7,8-Dihydroneopterin + Oxygen <=> 7,8-Dihydroxanthopterin + Formate + Glycolaldehyde (R11037, EC 1.13.11.81). Catalysed by 7,8-dihydroneopterin aldolase/epimerase/oxygenase: TAO_0024.
  7,8-Dihydroneopterin <=> 7,8-Dihydromonapterin (R11073, EC 5.1.99.8). Catalysed by 7,8-dihydroneopterin aldolase/epimerase/oxygenase: TAO_0024.
  Dihydrofolate <=> Folate. Dihydrofolate + NAD+ <=> Folate + NADH + H+ (R02235, EC 1.5.1.3). Catalysed by dihydrofolate reductase: TAO_1781.
  Folate => Tetrahydrofolate. Tetrahydrofolate + 2 NAD+ <=> Folate + 2 NADH + 2 H+ (R00937, EC 1.5.1.3). Catalysed by dihydrofolate reductase: TAO_1781.
  Tetrahydrofolate <=> THF-L-glutamate. ATP + Tetrahydrofolate + L-Glutamate <=> ADP + Orthophosphate + THF-L-glutamate (R00942, EC 6.3.2.17). Catalysed by dihydrofolate synthase / folylpolyglutamate synthase: TAO_1372.
  Folate => Tetrahydrofolate. Tetrahydrofolate + 2 NADP+ <=> Folate + 2 NADPH + 2 H+ (R00940, EC 1.5.1.3). Catalysed by dihydrofolate reductase: TAO_1781.
  Dihydrofolate <=> Folate. Dihydrofolate + NADP+ <=> Folate + NADPH + H+ (R02236, EC 1.5.1.3). Catalysed by dihydrofolate reductase: TAO_1781.
  4a-Hydroxytetrahydrobiopterin => Dihydrobiopterin. 4a-Hydroxytetrahydrobiopterin <=> Dihydrobiopterin + H2O (R04734, EC 4.2.1.96). Catalysed by 4a-hydroxytetrahydrobiopterin dehydratase: TAO_0181.
  7,8-Dihydrobiopterin => Tetrahydrobiopterin. Tetrahydrobiopterin + NADP+ <=> 7,8-Dihydrobiopterin + NADPH + H+ (R11765, EC 1.5.1.3). Catalysed by dihydrofolate reductase: TAO_1781.
  Chorismate => 4-Amino-4-deoxychorismate. Chorismate + L-Glutamine <=> 4-Amino-4-deoxychorismate + L-Glutamate (R01716, EC 2.6.1.85). Catalysed by para-aminobenzoate synthetase component I: TAO_1761.
  4-Amino-4-deoxychorismate => 4-Aminobenzoate. 4-Amino-4-deoxychorismate <=> 4-Aminobenzoate + Pyruvate (R05553, EC 4.1.3.38). Catalysed by 4-amino-4-deoxychorismate lyase: TAO_1042.
  5,6,7,8-Tetrahydromethanopterin => Tetrahydrosarcinapterin. ATP + 5,6,7,8-Tetrahydromethanopterin + L-Glutamate <=> ADP + Orthophosphate + Tetrahydrosarcinapterin (R09594, EC 6.3.2.33). Catalysed by tetrahydromethanopterin:alpha-L-glutamate ligase: TAO_1754.
  THF-polyglutamate <=> THF-polyglutamate. ATP + THF-polyglutamate(n) + L-Glutamate <=> ADP + Orthophosphate + THF-polyglutamate(n+1) (R04241, EC 6.3.2.17). Catalysed by dihydrofolate synthase / folylpolyglutamate synthase: TAO_1372.

[Modules complete in this genome]
  PreQ1 biosynthesis, GTP => 7-Aminomethyl-7-deazaguanine (M00988)
